# Protein modification > hydroxylation

Organism: Marchantia polymorpha
Source: MapMan bin assignment (MapMan store resource 538)

Protein modification > hydroxylation > prolyl hydroxylase (3):
- mapoly0032s0098
- mapoly0007s0174
- mapoly0166s0015

Identifier: 18.9
Parent bin: Protein modification
Child terms with annotated genes: Protein modification > hydroxylation > prolyl hydroxylase (3)
